AGORA2 Clostridium cocleatum ATCC 29902: Valine, leucine, and isoleucine metabolism
Organism: Clostridium cocleatum ATCC 29902
19 reactions and 9 genes.

- (R)-2,3-Dihydroxy-3-methylpentanoate + NADP+ ⇌ (R)-3-Hydroxy-3-methyl-2-oxopentanoate + H+ + NADPH in the cytosol. (R)-2,3-Dihydroxy-3-methylpentanoate:NADP+ oxidoreductase (EC 1.1.1.86), encoded by ilvC [BMW96_RS10535].
- (S)-2-Aceto-2-hydroxybutanoate ⇌ (R)-3-Hydroxy-3-methyl-2-oxopentanoate in the cytosol. (S)-2-Aceto-2-hydroxybutanoate isomerase (EC 1.1.1.86, 5.4.99.3), encoded by ilvC [BMW96_RS10535].
- (R)-2,3-Dihydroxy-3-methylbutanoate → 3-methyl-2-oxobutanoate + H2O in the cytosol. dihydroxy-acid dehydratase (2,3-dihydroxy-3-methylbutanoate) (EC 4.2.1.9), encoded by ilvD [BMW96_RS10515].
- 3-Carboxy-3-hydroxy-4-methylpentanoate + CoA + H+ ⇌ 3-methyl-2-oxobutanoate + Acetyl-CoA + H2O in the cytosol. 3-methyl-2-oxobutanoate synthase (EC 2.3.3.13, 4.1.3.12), encoded by leuA [BMW96_RS10545].
- 2-Oxoglutarate + L-valine ⇌ 3-methyl-2-oxobutanoate + L-glutamate in the cytosol. Valine Transaminase (EC 2.6.1.42, 2.6.1.6), encoded by BMW96_RS11855.
- 2-Oxoglutarate + L-isoleucine ⇌ 3-methyl-2-oxopentanoate + L-glutamate in the cytosol. Isoleucine Transaminase (EC 2.6.1.42), encoded by BMW96_RS11855.
- 3-methyl-2-oxopentanoate + CoA + NAD+ → 2-methylbutanoyl-CoA(4-) + CO2 + NADH in the cytosol. 2-oxoisovalerate dehydrogenase (acylating; 3-methyl-2-oxopentanoate) (EC 1.2.1.25), no gene assigned.
- 2-Oxoglutarate + L-leucine ⇌ 4-methyl-2-oxopentanoate + L-glutamate in the cytosol. Leucine Transaminase (EC 2.6.1.42, 2.6.1.6, 2.6.1.67), encoded by BMW96_RS11855.
- 4-methyl-2-oxopentanoate + CoA + NAD+ ⇌ CO2 + Isovaleryl-CoA + NADH in the cytosol. 2-oxoisovalerate dehydrogenase (acylating; 4-methyl-2-oxopentaoate) (EC 1.2.1.25), no gene assigned.
- (R)-2,3-Dihydroxy-3-methylpentanoate → 3-methyl-2-oxopentanoate + H2O in the cytosol. Dihydroxy-acid dehydratase (2,3-dihydroxy-3-methylpentanoate) (EC 4.2.1.9), encoded by ilvD [BMW96_RS10515].
- 3-Carboxy-2-hydroxy-4-methylpentanoate + NAD+ ⇌ 3-Carboxy-4-methyl-2-oxopentanoate + H+ + NADH in the cytosol. 3-isopropylmalate dehydrogenase (EC 1.1.1.85), encoded by leuB [BMW96_RS10520].
- 3-Carboxy-2-hydroxy-4-methylpentanoate ⇌ 2-Isopropylmaleate + H2O in the cytosol. 3-isopropylmalate dehydratase (EC 4.2.1.33), encoded by BMW96_RS10525 or leuC [BMW96_RS10530] or (leuC [BMW96_RS10530] and BMW96_RS10525).
- 2-Isopropylmaleate + H2O ⇌ 3-Carboxy-3-hydroxy-4-methylpentanoate in the cytosol. 2-isopropylmalate hydratase (EC 4.2.1.33), encoded by BMW96_RS10525 or leuC [BMW96_RS10530] or (leuC [BMW96_RS10530] and BMW96_RS10525).
- (R)-2,3-Dihydroxy-3-methylbutanoate + NADP+ ⇌ (S)-2-Acetolactate + H+ + NADPH in the cytosol. ketol-acid reductoisomerase (2,3-dihydroxy-3-methylbutanoate) (EC 1.1.1.86), encoded by ilvC [BMW96_RS10535].
- (S)-2-Acetolactate + Thiamine diphosphate ⇌ Hydroxy ethyl Thiamin diphosphate + Pyruvate in the cytosol. 2-Acetolactate pyruvate-lyase (carboxylating) (EC 2.2.1.6), encoded by ilvN [BMW96_RS10540] and ilvB [BMW96_RS10510].
- 2-Oxobutanoate + Hydroxy ethyl Thiamin diphosphate ⇌ (S)-2-Aceto-2-hydroxybutanoate + Thiamine diphosphate in the cytosol. (S)-2-Aceto-2-hydroxybutanoate pyruvate-lyase (carboxylating) (EC 2.2.1.6), encoded by ilvB [BMW96_RS10510] and ilvN [BMW96_RS10540].
- H+ + Pyruvate + Thiamine diphosphate → CO2 + Hydroxy ethyl Thiamin diphosphate in the cytosol. pyruvatethiamin diphosphate acetaldehydetransferase (EC 2.2.1.6), encoded by ilvB [BMW96_RS10510] and ilvN [BMW96_RS10540].
- (S)-2-Acetolactate ⇌ 2-Oxo-3-hydroxyisovalerate in the cytosol. (S)-2-Acetolactate isomerase (EC 5.4.99.3, 1.1.1.86), encoded by ilvC [BMW96_RS10535].
- (R)-2,3-Dihydroxy-3-methylbutanoate + NADP+ ⇌ 2-Oxo-3-hydroxyisovalerate + H+ + NADPH in the cytosol. ketol-acid reductoisomerase (2,3-dihydroxy-3-methylbutanoate) (EC 1.1.1.86), encoded by ilvC [BMW96_RS10535].